# Pentose phosphate pathway - Candidatus Rickettsiella viridis
KEGG pathway rvi00030
Organism: Candidatus Rickettsiella viridis (Prokaryotes > Bacteria > other Gammaproteobacteria > Rickettsiella)
The steps and any description are KEGG's general ones. This genome's genes are matched to them by orthology.
Class: Metabolism > Carbohydrate metabolism

The pentose phosphate pathway is a process of glucose turnover that produces NADPH as reducing equivalents and pentoses as essential parts of nucleotides. There are two different phases in the pathway. One is irreversible oxidative phase in which glucose-6P is converted to ribulose-5P by oxidative decarboxylation, and NADPH is generated. The other is reversible non-oxidative phase in which phosphorylated sugars are interconverted to generate xylulose-5P, ribulose-5P, and ribose-5P. Phosphoribosyl pyrophosphate (PRPP) formed from ribose-5P is an activated compound used in the biosynthesis of histidine and purine/pyrimidine nucleotides. This pathway map also shows the Entner-Doudoroff pathway where 6-P-gluconate is dehydrated and then cleaved into pyruvate and glyceraldehyde-3P.

## Pentose phosphate pathway (Pentose phosphate cycle) (module M00004, partly present)
1. beta-D-Glucose 6-phosphate => D-Glucono-1,5-lactone 6-phosphate. Reaction R02736 or R10907. No gene is listed for this step.
2. D-Glucono-1,5-lactone 6-phosphate => 6-Phospho-D-gluconate. Reaction R02035. No gene is listed for this step.
3. 6-Phospho-D-gluconate => D-Ribulose 5-phosphate. Reaction R01528 or R10221. No gene is listed for this step.
4. D-Ribulose 5-phosphate <=> D-Xylulose 5-phosphate (R01529, EC 5.1.3.1). Catalysed by ribulose-phosphate 3-epimerase: rpe (RVIR1_13360).
5. From the product of step 3: D-Ribulose 5-phosphate <=> D-Ribose 5-phosphate. D-Ribose 5-phosphate <=> D-Ribulose 5-phosphate (R01056, EC 5.3.1.6). Catalysed by ribose 5-phosphate isomerase A: rpiA (RVIR1_00470).
6. D-Ribose 5-phosphate + D-Xylulose 5-phosphate <=> Sedoheptulose 7-phosphate + D-Glyceraldehyde 3-phosphate. Sedoheptulose 7-phosphate + D-Glyceraldehyde 3-phosphate <=> D-Ribose 5-phosphate + D-Xylulose 5-phosphate (R01641, EC 2.2.1.1). Catalysed by transketolase: tktA (RVIR1_13550).
7. Sedoheptulose 7-phosphate + D-Glyceraldehyde 3-phosphate <=> D-Erythrose 4-phosphate + D-Fructose 6-phosphate. Reaction R08575. No gene is listed for this step.
8. D-Erythrose 4-phosphate + D-Xylulose 5-phosphate <=> D-Fructose 6-phosphate + D-Glyceraldehyde 3-phosphate. D-Fructose 6-phosphate + D-Glyceraldehyde 3-phosphate <=> D-Erythrose 4-phosphate + D-Xylulose 5-phosphate (R01067, EC 2.2.1.1). Catalysed by transketolase: tktA.
9. D-Fructose 6-phosphate <=> alpha-D-Glucose 6-phosphate. alpha-D-Glucose 6-phosphate <=> D-Fructose 6-phosphate (R13199, EC 5.3.1.9). Catalysed by glucose-6-phosphate isomerase: pgi (RVIR1_11320).
10. alpha-D-Glucose 6-phosphate <=> beta-D-Glucose 6-phosphate (R02739, EC 5.3.1.9). Catalysed by glucose-6-phosphate isomerase: pgi.

## Further reactions
- D-Fructose 6-phosphate => D-Fructose 1,6-bisphosphate. ATP + D-Fructose 6-phosphate <=> ADP + D-Fructose 1,6-bisphosphate (R00756, EC 2.7.1.11). Catalysed by ATP-dependent phosphofructokinase / diphosphate-dependent phosphofructokinase: pfkA (RVIR1_03110).
- D-Fructose 1,6-bisphosphate <=> D-Glyceraldehyde 3-phosphate. D-Fructose 1,6-bisphosphate <=> Glycerone phosphate + D-Glyceraldehyde 3-phosphate (R01068, EC 4.1.2.13). Catalysed by fructose-bisphosphate aldolase, class I: fbaB (RVIR1_00320).
- 2-Dehydro-3-deoxy-6-phospho-D-gluconate <=> D-Glyceraldehyde 3-phosphate + Pyruvate (R05605, EC 4.1.2.14). Catalysed by 2-dehydro-3-deoxyphosphogluconate aldolase / (4S)-4-hydroxy-2-oxoglutarate aldolase: eda (RVIR1_00590).
- D-Ribose 5-phosphate <=> 5-Phospho-alpha-D-ribose 1-diphosphate. ATP + D-Ribose 5-phosphate <=> AMP + 5-Phospho-alpha-D-ribose 1-diphosphate (R01049, EC 2.7.6.1). Catalysed by ribose-phosphate pyrophosphokinase: prs (RVIR1_06950).
- 2-Dehydro-3-deoxy-D-gluconate => 2-Dehydro-3-deoxy-6-phospho-D-gluconate. ATP + 2-Dehydro-3-deoxy-D-gluconate <=> ADP + 2-Dehydro-3-deoxy-6-phospho-D-gluconate (R01541, EC 2.7.1.45). Catalysed by 2-dehydro-3-deoxygluconokinase: kdgK (RVIR1_00610).
- D-Fructose 6-phosphate <=> D-Fructose 1,6-bisphosphate. Diphosphate + D-Fructose 6-phosphate <=> Orthophosphate + D-Fructose 1,6-bisphosphate (R00764, EC 2.7.1.90). Catalysed by ATP-dependent phosphofructokinase / diphosphate-dependent phosphofructokinase: pfkA.
- alpha-D-Glucose 6-phosphate <=> beta-D-Fructose 6-phosphate (R02740, EC 5.3.1.9). Catalysed by glucose-6-phosphate isomerase: pgi.
- alpha-D-Ribose 1-phosphate <=> D-Ribose 5-phosphate (R01057, EC 5.4.2.2). Catalysed by phosphomannomutase / phosphoglucomutase: algC (RVIR1_03820).

## Modules complete in this genome
- PRPP biosynthesis, ribose-5P => PRPP (M00005)
